Phosphatidylglycerol biosynthesis in Sulfoacidibacillus thermotolerans

Class: Phospholipid metabolism. Proteins placed by automatic annotation (unreviewed entries).

Sub-pathway: phosphatidylglycerol from CDP-diacylglycerol
Step 1 of 2: CDP-diacylglycerol--glycerol-3-phosphate 1-phosphatidyltransferase (EC 2.7.8.5). Genes: BM613_04760 (A0A2U3DAF8)
  a CDP-1,2-diacyl-sn-glycerol + sn-glycerol 3-phosphate = a 1,2-diacyl-sn-glycero-3-phospho-(1'-sn-glycero-3'-phosphate) + CMP + H(+) [RHEA:12593]
